pAo_draft (panAsp-GEM): Phenylalanine metabolism
Organism: Aspergillus oryzae
4 reactions and 5 genes.

- H2O + 2-phenylacetamide <=> NH3 + phenylacetate in the cytoplasm. 2-phenylacetamide amidohydrolase (EC 3.5.1.4), encoded by cluster_16268. Added from OtherAsp via addRxnsAndMets()
- oxygen + phenylacetate + [Reduced NADPH---hemoprotein reductase] => H2O + [Oxidized NADPH---hemoprotein reductase] + 2-Hydroxyphenylacetate in the cytoplasm. phenylacetate,[reduced NADPH---hemoprotein reductase]:oxygen oxidoreductase (2-hydroxylating) (EC 1.14.14.54), encoded by cluster_3529. Added from OtherAsp via addRxnsAndMets()
- H2O + oxygen + Phenethylamine => hydrogen peroxide + NH3 + phenylacetaldehyde in the cytoplasm. Phenethylamine:oxygen oxidoreductase (deaminating) (EC 1.4.3.21, 1.4.3.4), encoded by cluster_2838 or cluster_3637. Added from OtherAsp via addRxnsAndMets()
- L-phenylalanine <=> NH3 + cinnamate in the peroxisome. L-phenylalanine ammonia-lyase (trans-cinnamate-forming) (EC 4.3.1.24, 4.3.1.25), encoded by cluster_7495. Added from OtherAsp via addRxnsAndMets()